# Ribosome - Thiocapsa bogorovii
KEGG pathway tbog03010
Organism: Thiocapsa bogorovii (Prokaryotes > Bacteria > other Gammaproteobacteria > Thiocapsa)
Projected from a reference pathway through KEGG orthologs, so not all of it need apply to this organism.
Class: Genetic Information Processing > Translation

[Genes]
- LT988_15325: 16S ribosomal RNA [K01977]
- LT988_16620: 16S ribosomal RNA [K01977]
- LT988_15340: 23S ribosomal RNA [K01980]
- LT988_16605: 23S ribosomal RNA [K01980]
- rrf (LT988_15345): 5S ribosomal RNA [K01985]
- rrf (LT988_16600): 5S ribosomal RNA [K01985]
- LT988_13030: S1 RNA-binding domain-containing protein [K02945]
- rpsA (LT988_16900): 30S ribosomal protein S1 [K02945]
- rpsB (LT988_04355): 30S ribosomal protein S2 [K02967]
- rpsC (LT988_20480): 30S ribosomal protein S3 [K02982]
- rpsD (LT988_20570): 30S ribosomal protein S4 [K02986]
- rpsE (LT988_20535): 30S ribosomal protein S5 [K02988]
- rpsF (LT988_01500): 30S ribosomal protein S6 [K02990]
- rpsG (LT988_20430): 30S ribosomal protein S7 [K02992]
- rpsH (LT988_20520): 30S ribosomal protein S8 [K02994]
- rpsI (LT988_14155): 30S ribosomal protein S9 [K02996]
- rpsJ (LT988_20445): 30S ribosomal protein S10 [K02946]
- rpsK (LT988_20565): 30S ribosomal protein S11 [K02948]
- rpsL (LT988_20425): 30S ribosomal protein S12 [K02950]
- rpsM (LT988_20560): 30S ribosomal protein S13 [K02952]
- rpsN (LT988_20515): 30S ribosomal protein S14 [K02954]
- rpsO (LT988_00835): 30S ribosomal protein S15 [K02956]
- rpsP (LT988_04070): 30S ribosomal protein S16 [K02959]
- rpsQ (LT988_20495): 30S ribosomal protein S17 [K02961]
- rpsR (LT988_01495): 30S ribosomal protein S18 [K02963]
- rpsS (LT988_20470): 30S ribosomal protein S19 [K02965]
- rpsT (LT988_18830): 30S ribosomal protein S20 [K02968]
- rpsU (LT988_03615): 30S ribosomal protein S21 [K02970]
- rplA (LT988_20400): 50S ribosomal protein L1 [K02863]
- rplB (LT988_20465): 50S ribosomal protein L2 [K02886]
- rplC (LT988_20450): 50S ribosomal protein L3 [K02906]
- rplD (LT988_20455): 50S ribosomal protein L4 [K02926]
- rplE (LT988_20510): 50S ribosomal protein L5 [K02931]
- rplF (LT988_20525): 50S ribosomal protein L6 [K02933]
- rplI (LT988_01485): 50S ribosomal protein L9 [K02939]
- rplJ (LT988_20405): 50S ribosomal protein L10 [K02864]
- rplK (LT988_20395): 50S ribosomal protein L11 [K02867]
- rplL (LT988_20410): 50S ribosomal protein L7/L12 [K02935]
- rplM (LT988_14160): 50S ribosomal protein L13 [K02871]
- rplN (LT988_20500): 50S ribosomal protein L14 [K02874]
- rplO (LT988_20545): 50S ribosomal protein L15 [K02876]
- rplP (LT988_20485): 50S ribosomal protein L16 [K02878]
- rplQ (LT988_20580): 50S ribosomal protein L17 [K02879]
- rplR (LT988_20530): 50S ribosomal protein L18 [K02881]
- rplS (LT988_04055): 50S ribosomal protein L19 [K02884]
- rplT (LT988_22555): 50S ribosomal protein L20 [K02887]
- rplU (LT988_16575): 50S ribosomal protein L21 [K02888]
- rplV (LT988_20475): 50S ribosomal protein L22 [K02890]
- rplW (LT988_20460): 50S ribosomal protein L23 [K02892]
- rplX (LT988_20505): 50S ribosomal protein L24 [K02895]
- LT988_20340: 50S ribosomal protein L25/general stress protein Ctc [K02897]
- rpmA (LT988_16580): 50S ribosomal protein L27 [K02899]
- rpmB (LT988_05640): 50S ribosomal protein L28 [K02902]
- rpmC (LT988_20490): 50S ribosomal protein L29 [K02904]
- rpmD (LT988_20540): 50S ribosomal protein L30 [K02907]
- rpmE (LT988_13015): 50S ribosomal protein L31 [K02909]
- rpmF (LT988_23645): 50S ribosomal protein L32 [K02911]
- rpmG (LT988_05635): 50S ribosomal protein L33 [K02913]
- rpmH (LT988_12750): 50S ribosomal protein L34 [K02914]
- rpmI (LT988_22550): 50S ribosomal protein L35 [K02916]
- rpmJ (LT988_20555): 50S ribosomal protein L36 [K02919]
